UMP biosynthesis via de novo pathway in Larkinella punicea

Class: Pyrimidine metabolism. Proteins placed by automatic annotation (unreviewed entries).

Sub-pathway: (S)-dihydroorotate from bicarbonate
Step 1 of 3: carbamoyl-phosphate synthase (glutamine-hydrolyzing) (EC 6.3.5.5); glutaminase (EC 3.5.1.2). Genes: carA (DUE52_12555, A0A368JNE7)
  hydrogencarbonate + L-glutamine + 2 ATP + H2O = carbamoyl phosphate + L-glutamate + 2 ADP + phosphate + 2 H(+) [RHEA:18633]
  L-glutamine + H2O = L-glutamate + NH4(+) [RHEA:15889]
Step 2 of 3: aspartate carbamoyltransferase (EC 2.1.3.2). Genes: pyrB (DUE52_09345, A0A368JRI2)
  carbamoyl phosphate + L-aspartate = N-carbamoyl-L-aspartate + phosphate + H(+) [RHEA:20013]

Sub-pathway: orotate from (S)-dihydroorotate (quinone route)
Step 1 of 1: dihydroorotate dehydrogenase (quinone) (EC 1.3.5.2). Genes: pyrD (DUE52_07395, A0A368JRT5)
  (S)-dihydroorotate + a quinone = orotate + a quinol [RHEA:30187]

Sub-pathway: UMP from orotate
Step 1 of 2: orotate phosphoribosyltransferase (EC 2.4.2.10). Genes: pyrE (DUE52_05145, A0A368JWD2)
  orotidine 5'-phosphate + diphosphate = orotate + 5-phospho-alpha-D-ribose 1-diphosphate [RHEA:10380]
Step 2 of 2: orotidine-5'-phosphate decarboxylase (EC 4.1.1.23). Genes: pyrF (DUE52_06960, A0A368JQZ3)
  orotidine 5'-phosphate + H(+) = UMP + CO2 [RHEA:11596]
